Organism: Clostridium taeniosporum. Proteins placed by automatic annotation (unreviewed entries).

Sub-pathway: CDP-diacylglycerol from sn-glycerol 3-phosphate
Step 3 of 3: phosphatidate cytidylyltransferase (EC 2.7.7.41). Genes: BGI42_05795 (A0A1D7XIW1)
  a 1,2-diacyl-sn-glycero-3-phosphate + CTP + H(+) = a CDP-1,2-diacyl-sn-glycerol + diphosphate [RHEA:16229]

Pathway: CDP-diacylglycerol biosynthesis (phospholipid metabolism) in Clostridium taeniosporum.
